phylloquinol biosynthesis

Organism: Zostera marina
Source: ZmarinaCyc enzyme list, placed on PMN pathways by enzyme name (computationally predicted pathway/genome database)

Identifier: PWY-5027
Synonyms: vitamin K1 biosynthesis; phylloquinone biosynthesis
Pathway class: Phylloquinol Biosynthesis; Vitamin Biosynthesis
Part of: superpathway of phylloquinol biosynthesis
Linked pathways: 1,4-dihydroxy-2-naphthoate -> 1,4-dihydroxy-2-naphthoate biosynthesis II (plants); chorismate -> chorismate biosynthesis I
Evidence in the reference record: computational

Summary (from the reference record of this pathway):
General background: Phylloquinone (vitamin K1, 2-methyl-3-phytyl-1,4-naphthoquinone) acts as the electron transfer cofactor A1 of photosystem I (PS I) in higher plants and cyanobacteria. In microbial organisms a very similar compound menaquinone (menaquinol-8 biosynthesis) plays an essential role in several anaerobic electron transport systems [PMID 8626063]. The chemical structure of menaquinone (vitamin K2) exhibits a partly unsaturated predominantly C-40 side chain whereas phylloquinone consists of a mostly saturated, C-20 phytyl side chain [PMID 15686525]. The biosynthesis of phylloquinone was studied in detail in the cyanobacteria Synechocystis sp. PCC 6803 and the genes encoding enzymes of this pathway were identified by comparison with genes encoding enzymes of the menaquinone biosynthetic pathway in Escherichia coli [PMID 8626063]. With the isolation and functional confirmation of the homolog genes in Synechocystis encoding for phytyl transferase, 1,4-dihydroxy-2-naphthoate synthase [PMID 10722690], 2-phytyl-1,4-naphthoquinone methyltransferase [PMID 11772039], SHCHC synthase and o-succinylbenzoic acid-CoA synthase most of the enzymatic steps of the phylloquinone bisoynthesis have been determined and proven to be highly identical with those in the menaquinone biosynthesis. The biosynthesis of certain components of the multienzyme complex PS I of cyanobacteria and plants such as phylloquinone have been found to follow analogous routes including corresponding enzymatic activities which reflects the function and phylogenetic origin of PS I in photosynthetic species. About the pathway: The enzymatic steps involved in the biosynthesis of phylloquinone in cyanobacteria and plants are almost identical to the biosynthetic route leading to the microbial complement menaquinone. However, it has been demonstrated in cell suspensions of Galium mollugo that the formation of the key intermediate 1,4-dihydroxy-2-naphtoate (DHNA) preferably occurs via 4-(2'-carboxyphenyl)-4-oxobutyryl CoA. The o-succinylbenzoate CoA ligase catalyzes the attachment of the CoA to the C1 of the side chain of o-succinylbenzoate (OSB), creating the "aliphatic" variant of o-succinylbenzoate-CoA instead of forming the "aromatic" isomer where the CoA ester is attached to the aromatic carboxyl group. The following reaction, the prenylation of DHNA is the discernible step between phylloquinone and menaquinone biosynthesis. The DHNA phytyltransferase catalyzes the attachment of a C-20 phytyl side chain leading to demethylphylloquinone [PMID 15686525], whereas the microbial DHNA octaprenyltransferase attaches a C-40 side chain forming demethylmenaquinone-8. It has been found that phylloquinone is not absolutely required for efficient electron transfer in PS I [PMID 10722690]. In Synechocystis sp. PCC 6803 benzoquinones such as plastoquinone-9, usually acting as secondary electron acceptor in PS II [PMID 11470786] [PMID 15681848] can efficiently replace phylloquinone in the A1-site of PS I as a one-electron cofactor. However, as shown in an Arabidopsis mutant the deficiency of phylloquinone causes distortions in the thylakoid structure of chloroplasts, may abolish PS I and affects the functionality of PS II [PMID 15686525].

Reaction steps:
1. 1,4-dihydroxy-2-naphthoate + an oxidized electron carrier => 2-carboxy-1,4-naphthoquinone + a reduced two electron carrier (RXN-17066)
   no enzyme is linked to this step in the database
2. 2-carboxy-1,4-naphthoquinone + phytyl diphosphate + H+ => demethylphylloquinone + diphosphate + CO2 (EC 2.5.1.130; RXN-7568)
   enzyme: 1,4-dihydroxy-2-naphthoate phytyltransferase, encoded by Zosma03g34220
3. demethylphylloquinone + NADPH + H+ => demethylphylloquinol + NADP+ (EC 1.6.5.12; RXN-17007)
   enzyme: demethylphylloquinone dehydrogenase, encoded by Zosma03g22910
4. S-adenosyl-L-methionine + demethylphylloquinol => phylloquinol + S-adenosyl-L-homocysteine + H+ (EC 2.1.1.329; RXN-7569)
   enzyme: demethylphylloquinol methyltransferase, encoded by Zosma02g09530, Zosma06g09590, Zosma03g32630

Genes (5): Zosma03g34220, Zosma03g22910, Zosma02g09530, Zosma06g09590, Zosma03g32630
